Organism: Larkinella rosea. Proteins placed by automatic annotation (unreviewed entries).

Sub-pathway: adenosylcobalamin from cob(II)yrinate a,c-diamide
Step 2 of 7: corrinoid adenosyltransferase (EC 2.5.1.17). Genes: EHT25_32435 (A0A3P1B9Q0)
  2 cob(II)yrinate a,c diamide + reduced [electron-transfer flavoprotein] + 2 ATP = 2 adenosylcob(III)yrinate a,c-diamide + 2 triphosphate + oxidized [electron-transfer flavoprotein] + 3 H(+) [RHEA:11528]
  2 cob(II)alamin + reduced [electron-transfer flavoprotein] + 2 ATP = 2 adenosylcob(III)alamin + 2 triphosphate + oxidized [electron-transfer flavoprotein] + 3 H(+) [RHEA:28671]

Pathway: adenosylcobalamin biosynthesis (cofactor biosynthesis) in Larkinella rosea.
